Organism: Chlamydomonas reinhardtii
Source: MapMan bin assignment (MapMan 3, JGI v5.5)

Genes assigned to this bin (1):
- CHLRE_24g755647v5 (uncharacterized protein)

MapMan bin: RNA > regulation of transcription > unclassified;RNA > processing > 3' end processing > CPSF30
Parent bin: RNA > regulation of transcription > unclassified;RNA > processing > 3' end processing
